A KEGG organism pathway
Organism: Petrocella atlantisensis (Prokaryotes > Bacteria > Clostridia > Petrocella)
Genes are placed on KEGG's reference pathway by orthology. The organism may not use every step.

## Reactions
* Pyruvate => Acetyl-CoA. Acetyl-CoA + Formate <=> CoA + Pyruvate (R00212, EC 2.3.1.54). Catalysed by formate C-acetyltransferase: pflB (PATL70BA_0640), pflB (PATL70BA_2169).
* Pyruvate => (S)-2-Acetolactate. (S)-2-Acetolactate + CO2 <=> 2 Pyruvate (R00226, EC 2.2.1.6). Catalysed by acetolactate synthase I/II/III large subunit: ilvB (PATL70BA_2964), ilvB (PATL70BA_0504); acetolactate synthase I/III small subunit: ilvH (PATL70BA_0509).
* Pyruvate => Acetyl-CoA. 2 Reduced ferredoxin + Acetyl-CoA + CO2 + 2 H+ <=> 2 Oxidized ferredoxin + Pyruvate + CoA (R01196, EC 1.2.7.1, 1.2.7.11). Catalysed by 2-oxoglutarate/2-oxoacid ferredoxin oxidoreductase subunit alpha: PATL70BA_2274; 2-oxoglutarate/2-oxoacid ferredoxin oxidoreductase subunit beta: PATL70BA_2273; pyruvate-ferredoxin/flavodoxin oxidoreductase: nifJ (PATL70BA_0423).
* Butanal => Butanoyl-CoA. Butanal + CoA + NAD+ <=> Butanoyl-CoA + NADH + H+ (R01172, EC 1.2.1.10). Catalysed by acetaldehyde dehydrogenase (acetylating): PATL70BA_2494.
* Crotonoyl-CoA => Butanoyl-CoA. Butanoyl-CoA + NAD+ <=> Crotonoyl-CoA + NADH + H+ (R01171, EC 1.3.1.44). Catalysed by enoyl-[acyl-carrier protein] reductase / trans-2-enoyl-CoA reductase (NAD+): fabV (PATL70BA_3140).
* Glutaconyl-1-CoA => Crotonoyl-CoA. Glutaconyl-1-CoA <=> Crotonoyl-CoA + CO2 (R03028, EC 1.3.8.6, 7.2.4.5). Catalysed by carboxybiotin decarboxylase: oadB (PATL70BA_0283); glutaconyl-CoA/methylmalonyl-CoA decarboxylase subunit gamma: PATL70BA_0284; glutaconyl-CoA/methylmalonyl-CoA decarboxylase subunit delta: PATL70BA_0285.

## Compounds on the reference map, across all species
Pyruvate; Acetyl-CoA; L-Glutamate; 2-Oxoglutarate; Succinate; Succinyl-CoA; Fumarate; Methanol; Butanoyl-CoA; Acetoacetate; Acetone; Succinate semialdehyde; Butanoic acid; Acetoacetyl-CoA; 4-Aminobutanoate; (S)-3-Hydroxy-3-methylglutaryl-CoA; (R)-Malate; Diacetyl; (R)-Acetoin; Crotonoyl-CoA; 4-Hydroxybutanoic acid; (R)-3-Hydroxybutanoate; (S)-3-Hydroxybutanoyl-CoA; Maleic acid; Butanal; (S)-Acetoin; Propan-2-ol; Vinylacetyl-CoA; Glutaconyl-1-CoA; Butanoylphosphate; 2-Hydroxyglutarate; (R,R)-Butane-2,3-diol; (S,S)-Butane-2,3-diol; 2-Hydroxyglutaryl-CoA; (R)-3-Hydroxybutanoyl-CoA; (R)-3-((R)-3-Hydroxybutanoyloxy)butanoate; (S)-2-Acetolactate; 1-Butanol; Poly-beta-hydroxybutyrate; 3-Butynoate; 3-Butyn-1-al; 3-Butyn-1-ol; 4-Hydroxybutyryl-CoA; Methyl acetate; meso-2,3-Butanediol; Propane; Butane

This pathway is Butanoate metabolism - Petrocella atlantisensis.
KEGG pathway cbar00650
Class: Metabolism > Carbohydrate metabolism

## Related pathways
* Glycolysis / Gluconeogenesis; Citrate cycle (TCA cycle); Alanine, aspartate and glutamate metabolism; Arginine and proline metabolism; Pyruvate metabolism; Vitamin B6 metabolism
